S-adenosyl-L-methionine biosynthesis in Danaus plexippus plexippus

Class: Amino-acid biosynthesis. Proteins placed by automatic annotation (unreviewed entries).

Sub-pathway: S-adenosyl-L-methionine from L-methionine
Step 1 of 1: methionine adenosyltransferase (EC 2.5.1.6). Genes: KGM_204514 (A0A212EIM0)
  L-methionine + ATP + H2O = S-adenosyl-L-methionine + phosphate + diphosphate [RHEA:21080]
